Organism: Talaromyces stipitatus ATCC 10500. Proteins placed by automatic annotation (unreviewed entries).

Sub-pathway: L-ornithine and urea from L-arginine
Step 1 of 1: arginase (EC 3.5.3.1). Genes: TSTA_027320 (B8M500)
  L-arginine + H2O = urea + L-ornithine [RHEA:20569]

Pathway: urea cycle (nitrogen metabolism) in Talaromyces stipitatus ATCC 10500.
